Homologous recombination - Augochlora pura
KEGG pathway apur03440
Organism: Augochlora pura (Eukaryotes > Animals > Insects > Hymenoptera)
Genes are placed on KEGG's reference pathway by orthology. The organism may not use every step.
Only part of this genome's gene assignments is listed here.
Class: Genetic Information Processing > Replication and repair

Homologous recombination (HR) is essential for the accurate repair of DNA double-strand breaks (DSBs), potentially lethal lesions. HR takes place in the late S-G2 phase of the cell cycle and involves the generation of a single-stranded region of DNA, followed by strand invasion, formation of a Holliday junction, DNA synthesis using the intact strand as a template, branch migration and resolution. It is investigated that RecA/Rad51 family proteins play a central role. The breast cancer susceptibility protein Brca2 and the RecQ helicase BLM (Bloom syndrome mutated) are tumor suppressors that maintain genome integrity, at least in part, through HR.

Genes
- Cdk1 (144470843): cyclin-dependent kinase 1 [K02087; EC 2.7.11.22, 2.7.11.23]
- 144469503: DNA replication licensing factor MCM5 [K02209; EC 5.6.2.3]
- Mcm7 (144472654): DNA replication licensing factor MCM7 [K02210; EC 5.6.2.3]
- Dpa (144470189): DNA replication licensing factor MCM4 [K02212; EC 5.6.2.3]
- Grp (144478904): serine/threonine-protein kinase CHEK1 [K02216; EC 2.7.11.1]
- Pold1 (144473649): DNA polymerase delta subunit 1 [K02327; EC 2.7.7.7]
- Mcm2 (144469998): DNA replication licensing factor MCM2 [K02540; EC 5.6.2.3]
- Mcm3 (144477333): DNA replication licensing factor MCM3 [K02541; EC 5.6.2.3]
- Mcm6 (144478268): DNA replication licensing factor MCM6 [K02542; EC 5.6.2.3]
- Top3beta (144476740): DNA topoisomerase III [K03165; EC 5.6.2.1]
- 144469383: DNA repair protein RAD51 [K04482]
- 144469366: serine/threonine-protein kinase ATR [K06640; EC 2.7.11.1]
- Msh6 (144469632): DNA mismatch repair protein MSH6 [K08737]
- 144469624: ubiquitin-conjugating enzyme E2 N [K10580; EC 2.3.2.23]
- Uev1a (144471768): ubiquitin-conjugating enzyme E2 variant [K10704]
- Pds5 (144469882): sister chromatid cohesion protein PDS5 [K11267]
